Organism: Lactuca sativa
Source: MapMan bin assignment (PLAZA 5.0)

Genes assigned to this bin (2):
- Lsat_1_v5_gn_3_115940
- Lsat_1_v5_gn_6_47480

MapMan bin: Nucleotide metabolism > purines > GMP biosynthesis > IMP dehydrogenase (IMPDH)
Identifier: 6.1.2.2
Parent bin: Nucleotide metabolism > purines > GMP biosynthesis
